Miscellaneous in Haemonchus contortus
Subsystem of Haecon_GEMv0.0 (haecon-GEM), a genome-scale metabolic model of Haemonchus contortus. It holds 60 reactions and 33 genes.

1. carbonate hydro-lyase (carbon-dioxide-forming), EC 4.2.1.1
   CO2 + H2O ⇌ H+ + HCO3-  (cytosol)
   Genes: V3C99_017324

2. methanol:hydrogen-peroxide oxidoreductase, EC 1.11.1.6, 1.11.1.7
   H2O2 + methanol → formaldehyde + 2 H2O  (cytosol)
   Genes: V3C99_007942 or V3C99_013368 or V3C99_015853
   Evidence: PMID 12054464

3. methanol:NAD+ oxidoreductase, EC 1.1.1.244
   methanol + NAD+ → formaldehyde + H+ + NADH  (cytosol)
   Genes: V3C99_015227 or V3C99_016776

4. MAR05127
   NH4+ ⇌ H+ + NH3  (cytosol)

5. MAR05128
   NH4+ ⇌ H+ + NH3  (extracellular)

6. Triphosphate phosphohydrolase, EC 3.6.1.25
   H2O + triphosphate → H+ + Pi + PPi  (cytosol)
   Evidence: PMID 11278456

7. diphosphate phosphohydrolase
   H2O + PPi → H+ + 2 Pi  (nucleus)
   Genes: V3C99_010158 or V3C99_016899

8. Triphosphate phosphohydrolase
   H2O + triphosphate → H+ + Pi + PPi  (mitochondria)

9. MAR08752, EC 1.11.1.7, 1.11.1.8, 1.11.2.2
   H2O2 + methanol → formaldehyde + 2 H2O  (lysosome)
   Genes: V3C99_007942 or V3C99_015853

10. Ferredoxin:NADP+ oxidoreductase, EC 1.18.1.2
   H+ + NADP+ + 2 reduced ferredoxin ⇌ NADPH + 2 oxidized ferredoxin  (mitochondria)
   Genes: V3C99_009328

11. Thioredoxin (Ubiquinone 10) Reductase (NADPH), EC 1.8.1.9
   H+ + NADPH + ubiquinone → NADP+ + ubiquinol  (cytosol)
   Genes: V3C99_001116
   Evidence: PMID 12435734, 8577704, 8999974

12. Thioredoxin (Ubiquinone 10) Reductase (NADH), EC 1.8.1.9
   H+ + NADH + ubiquinone → NAD+ + ubiquinol  (cytosol)
   Genes: V3C99_001116
   Evidence: PMID 12435734, 8577704, 8999974

13. Steroyl Coenzyme A, Hydrogen-Donor:Oxygen Oxidoreductase Polyunsaturated Fatty Acid Biosynthesis, EC 1.14.19.1
   2 ferrocytochrome B5 + 2 H+ + O2 + palmitoyl-CoA → 2 ferricytochrome B5 + 2 H2O + palmitoleoyl-CoA  (cytosol)
   Genes: V3C99_007524
   Evidence: PMID 15907797, 17530838, 18286258

14. Steroyl Coenzyme A, Hydrogen-Donor:Oxygen Oxidoreductase Polyunsaturated Fatty Acid Biosynthesis, EC 1.14.19.1
   2 ferrocytochrome B5 + 2 H+ + O2 + stearoyl-CoA → 2 ferricytochrome B5 + 2 H2O + oleoyl-CoA  (cytosol)
   Genes: V3C99_007524
   Evidence: PMID 15907797, 17530838, 18286258

15. 2-Amino-4-Hydroxy-6- (Erythro-1, 2, 3-Trihydroxypropyl) Dihydropteridine Triphosphate Phosphohydrolase (Alkaline Optimum), EC 3.1.3.1
   3 H2O + 6-[(1S,2R)-1,2-dihydroxy-3-triphosphooxypropyl]-7,8-dihydropterin ⇌ dihydroneopterin + 2 H+ + 3 Pi  (extracellular)
   Genes: V3C99_008215
   Evidence: PMID 1730777

16. 3, 4-Dihydroxymandelaldehyde:NAD+ Oxidoreductase Tyrosine Metabolism, EC 1.2.1.5
   H2O + NAD+ + 3,4-dihydroxymandelaldehyde ⇌ 2 H+ + NADH + 3,4-dihydroxymandelate  (mitochondria)
   Genes: V3C99_013685 or V3C99_016653
   Evidence: PMID 10424772, 11958479, 3466164

17. 3, 4-Dihydroxymandelaldehyde:NADP+ Oxidoreductase Tyrosine Metabolism, EC 1.2.1.5
   H2O + NADP+ + 3,4-dihydroxymandelaldehyde → 2 H+ + NADPH + 3,4-dihydroxymandelate  (mitochondria)
   Genes: V3C99_013685 or V3C99_016653
   Evidence: PMID 11790142, 12604221

18. 3-Methoxy-4-Hydroxyphenylacetaldehyde:NAD+ Oxidoreductase Tyrosine Metabolism, EC 1.2.1.5
   H2O + NAD+ + 3-methoxy-4-hydroxyphenylacetaldehyde ⇌ 2 H+ + NADH + homovanillate  (mitochondria)
   Genes: V3C99_013685 or V3C99_016653
   Evidence: PMID 17379813, 18621017

19. 3-Methoxy-4-Hydroxyphenylacetaldehyde:NADP+ Oxidoreductase Tyrosine Metabolism, EC 1.2.1.5
   H2O + NADP+ + 3-methoxy-4-hydroxyphenylacetaldehyde → 2 H+ + NADPH + homovanillate  (mitochondria)
   Genes: V3C99_013685 or V3C99_016653
   Evidence: PMID 1898068

20. 3-Methoxy-4-Hydroxyphenylglycolaldehyde:NAD+ Oxidoreductase Tyrosine Metabolism, EC 1.2.1.5
   H2O + NAD+ + 3-methoxy-4-hydroxyphenylglycolaldehyde ⇌ 2 H+ + NADH + vanillylmandelate  (mitochondria)
   Genes: V3C99_013685 or V3C99_016653
   Evidence: PMID 17379813, 18621017

21. 3-Methoxy-4-Hydroxyphenylglycolaldehyde:NADP+ Oxidoreductase Tyrosine Metabolism, EC 1.2.1.5
   H2O + NADP+ + 3-methoxy-4-hydroxyphenylglycolaldehyde → 2 H+ + NADPH + vanillylmandelate  (mitochondria)
   Genes: V3C99_013685 or V3C99_016653
   Evidence: PMID 17379813, 18621017

22. Sterol O-Acyltransferase, EC 2.3.1.26
   cholesterol + (2E)-hexadecenoyl-CoA → cholesterol-ester-palmn + CoA  (endoplasmic reticulum)
   Genes: V3C99_004758
   Evidence: PMID 2760547, 7822296, 9242919

23. Glycerol-3-Phosphate 1-O-Acyltransferase, EC 2.3.1.15
   sn-glycerol-3-phosphate + (2E)-hexadecenoyl-CoA → 1-acylglycerol-3P-palmn + CoA  (cytosol)
   Genes: V3C99_017416
   Evidence: PMID 12573444, 17170135, 17389595

24. D-Galactosyl-N-Acetyl-D-Galactosaminyl- (N-Acetylneuraminyl)-D- Galactosyl-D-Glucosylceramide Galactohydrolase, EC 3.2.1.23
   H2O + GM1 → galactose + GM2  (extracellular)
   Genes: V3C99_008085
   Evidence: PMID 12133002, 4475632, 5810070

25. 2-Deoxyuridine 5-Diphosphate:Oxidized-Thioredoxin 2-Oxidoreductase, EC 1.17.4.1
   dADP + H2O + oxidized thioredoxin → ADP + thioredoxin  (mitochondria)
   Genes: (V3C99_000041 and V3C99_001910 and V3C99_014447) or (V3C99_000041 and V3C99_001910)
   Evidence: PMID 5553404, 5671058

26. 2-Deoxyuridine 5-Diphosphate:Oxidized-Thioredoxin 2-Oxidoreductase, EC 1.17.4.1
   dGDP + H2O + oxidized thioredoxin → GDP + thioredoxin  (mitochondria)
   Genes: (V3C99_000041 and V3C99_001910 and V3C99_014447) or (V3C99_000041 and V3C99_001910)
   Evidence: PMID 5553404, 5671058

27. Long-Chain-Acyl Coenzyme A Dehydrogenase, EC 2.3.1.86
   gamma-linolenoyl-CoA + 4 H+ + 2 malonyl-CoA + 2 NADPH + 2 O2 → 4 CO2 + 2 CoA + dihomo-gamma-linolenoyl-CoA + 2 H2O + 2 NADP+  (endoplasmic reticulum)

28. Dihydrolipoyl Dehydrogenase, EC 1.8.1.4
   H+ + H2O2 + thiocyanate ⇌ H2O + hypothiocyanite  (extracellular)
   Genes: V3C99_015853
   Evidence: PMID 11013238, 9665099

29. Dihydrolipoyl Dehydrogenase, EC 1.8.1.4
   H+ + H2O2 + thiocyanate ⇌ H2O + hypothiocyanite  (lysosome)
   Genes: V3C99_007942
   Evidence: PMID 11013238, 9665099

30. MAR02639
   H2O + beta-casomorphin ⇌ isoleucine + beta-casomorphin (1-6)  (extracellular)
   Genes: V3C99_017307
   Evidence: PMID 10969042, 11815627

31. MAR02641, EC 3.1.6.2
   H2O + neocasomorphin ⇌ isoleucine + neocasomorphin (1-5)  (extracellular)
   Genes: V3C99_017307
   Evidence: PMID 10969042, 11815627

32. MAR02643
   H2O + apelin-13 ⇌ phenylalanine + apelin-(1-12)  (extracellular)
   Genes: V3C99_017307
   Evidence: PMID 10969042, 11384769, 11815627

33. Chymase, EC 3.4.21.39
   2 H2O + kinetensin ⇌ leucine + phenylalanine + kinetensin 1-7  (extracellular)
   Genes: V3C99_002654
   Evidence: PMID 1800960

34. Carboxypeptidase A, EC 3.4.17.1
   H2O + kinetensin ⇌ leucine + kinetensin 1-8  (extracellular)
   Genes: V3C99_003985
   Evidence: PMID 1800960

35. Carboxypeptidase A, EC 3.4.17.1
   H2O + neuromedin N ⇌ leucine + neuromedin N(1-4)  (extracellular)
   Genes: V3C99_003985
   Evidence: PMID 1309362

36. Peroxidase, EC 1.11.1.7
   3 H2O2 + 2 Cyanosulfurous Acid Anion → 6 H+ + 2 H2O + 2 sulfite + 2 Cyanate  (cytosol)
   Genes: V3C99_007942
   Evidence: PMID 11013238

37. Peroxidase, EC 1.11.1.7
   3 H2O2 + 2 Cyanosulfurous Acid Anion → 6 H+ + 2 H2O + 2 sulfite + 2 Cyanate  (extracellular)
   Genes: V3C99_015853
   Evidence: PMID 11013238

38. Peroxidase, EC 1.11.1.7
   3 H2O2 + 2 Cyanosulfurous Acid Anion → 6 H+ + 2 H2O + 2 sulfite + 2 Cyanate  (lysosome)
   Genes: V3C99_007942
   Evidence: PMID 11013238

39. Thimet Oligopeptidase, EC 3.4.24.15
   2 H2O + Dynorphin B ⇌ dynorphin A-(1-5) + Dynorphin B (10-13) + Dynorphin B (6-9)  (cytosol)
   Evidence: PMID 11284698, 8373360

40. MAR03039
   H+ + NADH + O2 + 8-Dehydrocholesterol → H2O + NAD+ + 27Alpha-Hydroxy-8-Dehydrocholesterol  (cytosol)
   Evidence: PMID 11254748, 12581873

41. MAR03126, EC 2.5.1.18
   H2O + 5-Ht-Moduline ⇌ L-Leucyl-L-Serine + L-Alanyl-L-Leucine  (cytosol)
   Evidence: PMID 10440096

42. Peptidyl-Dipeptidase A, EC 3.4.15.1
   H2O + N-acetyl-seryl-aspartyl-lysyl-proline ⇌ N-acetyl-seryl-aspartate + lysyl-proline  (extracellular)
   Genes: V3C99_017307
   Evidence: PMID 11244003

43. Quinine 3-Monooxygenase, EC 1.14.13.67
   H+ + NADPH + O2 + Diazepam → formaldehyde + H2O + NADP+ + Nordazepam  (cytosol)
   Evidence: PMID 9586962

44. Peroxidase, EC 1.11.1.7
   chloride + H+ + H2O2 ⇌ H2O + hypochlorite  (extracellular)
   Genes: V3C99_015853
   Evidence: PMID 10753880

45. Peroxidase, EC 1.11.1.7
   H+ + nitrite + hypochlorite ⇌ H2O + nitryl-chloride  (extracellular)
   Genes: V3C99_015853
   Evidence: PMID 9450756

46. Peroxidase, EC 1.11.1.7
   H+ + H2O2 + chloride ⇌ H2O + hypochlorite  (lysosome)
   Genes: V3C99_007942
   Evidence: PMID 10753880

47. Peroxidase, EC 1.11.1.7
   H+ + hypochlorite + nitrite ⇌ H2O + nitryl-chloride  (lysosome)
   Genes: V3C99_007942
   Evidence: PMID 9450756

48. Beta-Glucuronidase, EC 3.2.1.31
   H2O + gamma-CEHC-glucuronide ⇌ glucuronate + H+ + gamma-carboxyethyl-hydroxychroman  (lysosome)
   Genes: V3C99_003803
   Evidence: PMID 10191290

49. Beta-Glucuronidase, EC 3.2.1.31
   H2O + alpha-CEHC-glucuronide ⇌ glucuronate + H+ + 3-carboxy-alpha-chromanol  (lysosome)
   Genes: V3C99_003803
   Evidence: PMID 10191290, 10690708, 11087858, 11818531

50. MAR03261
   3 DHA + 5 H+ + 5 O2- → 3 10-peroxy-docosahexaenoate + 4 H2O  (cytosol)
   Evidence: PMID 10694406

51. MAR03914, EC 1.14.13.30
   3-(methylthio)propionic acid ⇌ Methanethiol + Acrylate  (cytosol)
   Evidence: PMID 479166

52. Band Membrane Protein-Methyltransferase
   SAM + Band Membrane Protein (Universal, Erythrocyte --> 2.1,3,4.1) ⇌ H+ + SAH + Band Membrane Protein (Methylated, Universal, Erythrocyte -> 2.1,3,4.1)  (cytosol)
   Evidence: PMID 21749716

53. Oxaloacetate Decarboxylase
   H+ + OAA → CO2 + pyruvate  (cytosol)
   Genes: V3C99_008245
   Evidence: PMID 25575590

54. Transport of De-Fuc Form of Pa6, Lysosomal
   de-Fuc form of PA6 (wo peptide linkage) [cytosol] ⇌ de-Fuc form of PA6 (wo peptide linkage) [lysosome]

55. MAR10070
   oxidized dithiothreitol + 3-hydroxy-2-methyl-3-phytyl-2,3-dihydronaphthoquinone → dithiothreitol + 2,3-epoxy-2,3-dihydro-2-methyl-3-phytyl-1,4-naphthoquinone  (cytosol)

56. MAR20110
   H+ + OAA → CO2 + pyruvate  (mitochondria)
   Genes: V3C99_008245
   Evidence: PMID 25575590

57. MAR20111, EC 2.3.3.9
   acetyl-CoA + glyoxalate + H2O → CoA + H+ + malate  (mitochondria)
   Genes: V3C99_016103
   Evidence: PMID 24334609

58. MAR20014
   FADH2 + O2 → FAD + H2O2  (peroxisome)
   Genes: V3C99_006169 or V3C99_007326 or V3C99_007776 or V3C99_009513 or V3C99_017320
   Evidence: PMID 30378035

59. MAR20167
   ubiquinone [mitochondria] + FMNH2 [cytosol] ⇌ FMN [cytosol] + ubiquinol [mitochondria]
   Genes: V3C99_003607
   Evidence: PMID 34428349

60. MAR20168
   [protein]-N6-(lipoyl)lysine [cytosol] → lipoamide [mitochondria]
   Genes: V3C99_001902
   Evidence: PMID 29987032

Genes: V3C99_017324, V3C99_007942, V3C99_013368, V3C99_015853, V3C99_015227, V3C99_016776, V3C99_010158, V3C99_016899, V3C99_009328, V3C99_001116, V3C99_007524, V3C99_008215, V3C99_013685, V3C99_016653, V3C99_004758, V3C99_017416, V3C99_008085, V3C99_000041, V3C99_001910, V3C99_014447, V3C99_017307, V3C99_002654, V3C99_003985, V3C99_003803, V3C99_008245, V3C99_016103, V3C99_006169, V3C99_007326, V3C99_007776, V3C99_009513, V3C99_017320, V3C99_003607, V3C99_001902